# Cell wall organisation > pectin

Organism: Allium sativum
Source: MapMan bin assignment (PLAZA 5.0)

Cell wall organisation > pectin > homogalacturonan (140):
- Asa0G00249
- Asa0G00252
- Asa0G00384
- Asa0G00408
- Asa0G02358
- Asa0G02359
- Asa0G02540
- Asa0G02582
- Asa0G02583
- Asa0G02797
- Asa0G03714
- Asa0G04678
- Asa0G05009
- Asa0G05209
- Asa0G05446
- Asa1G02455
- Asa1G03648
- Asa1G03659
- Asa1G03713
- Asa1G04383
- Asa2G00159
- Asa2G00368
- Asa2G00401
- Asa2G00406
- Asa2G00557
- Asa2G01502
- Asa2G01550
- Asa2G02228
- Asa2G02492
- Asa2G02882
- Asa2G02884
- Asa2G02945
- Asa2G03243
- Asa2G03259
- Asa2G03292
- Asa2G03441
- Asa2G03810
- Asa2G04720
- Asa2G04721
- Asa2G04722
- Asa2G05241
- Asa2G05243
- Asa2G05605
- Asa2G05709
- Asa2G05980
- Asa3G01246
- Asa3G01457
- Asa3G01796
- Asa3G01987
- Asa3G02233
- Asa3G02262
- Asa3G02900
- Asa3G02962
- Asa3G03196
- Asa3G04069
- Asa3G04253
- Asa3G04259
- Asa4G00194
- Asa4G00475
- Asa4G00806
- Asa4G01045
- Asa4G01796
- Asa4G02147
- Asa4G03629
- Asa4G03631
- Asa4G03925
- Asa4G03931
- Asa4G05021
- Asa4G05570
- Asa4G05887
- Asa4G05978
- Asa4G05979
- Asa5G00406
- Asa5G01303
- Asa5G02448
- Asa5G02449
- Asa5G03320
- Asa5G03349
- Asa5G05363
- Asa5G05370
- Asa6G00607
- Asa6G00691
- Asa6G01104
- Asa6G01105
- Asa6G01850
- Asa6G02119
- Asa6G02128
- Asa6G04804
- Asa6G06180
- Asa6G06181
- Asa6G06514
- Asa6G06731
- Asa6G07015
- Asa7G00255
- Asa7G01230
- Asa7G01596
- Asa7G02569
- Asa7G02607
- Asa7G02609
- Asa7G03288
- Asa7G03956
- Asa7G04391
- Asa7G04674
- Asa7G05775
- Asa7G06773
- Asa8G00328
- Asa8G00637
- Asa8G00640
- Asa8G00651
- Asa8G00653
- Asa8G00657
- Asa8G00661
- Asa8G00662
- Asa8G00750
- Asa8G00753
- Asa8G00768
- Asa8G00771
- Asa8G00813
- Asa8G01378
- Asa8G01405
- Asa8G01562
- Asa8G01893
- Asa8G02067
- Asa8G02076
- Asa8G02078
- Asa8G02088
- Asa8G02090
- Asa8G02091
- Asa8G02092
- Asa8G02430
- Asa8G02431
- Asa8G02559
- Asa8G03427
- Asa8G03461
- Asa8G03541
- Asa8G04951
- Asa8G04952
- Asa8G05054
- Asa8G05056
- Asa8G05057

Cell wall organisation > pectin > rhamnogalacturonan I (69):
- Asa0G00187
- Asa0G00337
- Asa0G00888
- Asa0G01038
- Asa0G04083
- Asa0G04798
- Asa0G05477
- Asa0G05531
- Asa1G00577
- Asa1G02184
- Asa1G02740
- Asa1G02742
- Asa1G03453
- Asa1G03642
- Asa2G02014
- Asa2G02414
- Asa2G02420
- Asa2G02581
- Asa2G03372
- Asa2G03920
- Asa2G05166
- Asa2G06215
- Asa2G06707
- Asa3G01852
- Asa3G01854
- Asa3G02424
- Asa3G03349
- Asa4G00642
- Asa4G00648
- Asa4G01171
- Asa4G01590
- Asa4G04986
- Asa4G05791
- Asa4G06148
- Asa5G01785
- Asa5G03728
- Asa5G03744
- Asa5G03757
- Asa5G03759
- Asa5G03761
- Asa5G03762
- Asa5G03774
- Asa5G03989
- Asa5G03993
- Asa5G05320
- Asa6G00070
- Asa6G00242
- Asa6G00888
- Asa6G02314
- Asa6G02433
- Asa6G03592
- Asa6G04790
- Asa6G05126
- Asa7G01557
- Asa7G05803
- Asa8G00696
- Asa8G00718
- Asa8G01223
- Asa8G01224
- Asa8G01501
- Asa8G01502
- Asa8G01504
- Asa8G01509
- Asa8G01857
- Asa8G02400
- Asa8G02779
- Asa8G03575
- Asa8G03681
- Asa8G06027

Cell wall organisation > pectin > rhamnogalacturonan II (12):
- Asa6G00137
- Asa5G03752
- Asa0G05056
- Asa4G06154
- Asa3G02256
- Asa7G01041
- Asa6G00140
- Asa8G04824
- Asa5G03751
- Asa4G06153
- Asa5G02028
- Asa5G04074

Cell wall organisation > pectin > xylogalacturonan (4):
- Asa2G01259
- Asa2G05125
- Asa6G04981
- Asa6G04983

Cell wall organisation > pectin > modification and degradation (45):
Asa0G02784 Asa0G02785 Asa0G05414 Asa1G00075 Asa1G00537 Asa1G00539 Asa1G01280 Asa2G02387 Asa2G02388 Asa2G02390 Asa2G05635 Asa2G07189 Asa3G02160 Asa3G02775 Asa3G02776 Asa4G00787 Asa4G00928 Asa4G01085 Asa4G01957 Asa5G05860 Asa6G01268 Asa6G01380 Asa6G01919 Asa6G02257 Asa6G04246
Asa6G05606 Asa6G05608 Asa6G05622 Asa6G05625 Asa6G05626 Asa6G05871 Asa6G06106 Asa7G00121 Asa7G01277 Asa7G01537 Asa7G01645 Asa7G02033 Asa7G02937 Asa7G04259 Asa7G04263 Asa7G06961 Asa7G07209 Asa7G07284 Asa8G01023 Asa8G01024

Identifier: 21.3
Parent bin: Cell wall organisation
Child terms with annotated genes: Cell wall organisation > pectin > homogalacturonan (140); Cell wall organisation > pectin > rhamnogalacturonan I (69); Cell wall organisation > pectin > rhamnogalacturonan II (12); Cell wall organisation > pectin > xylogalacturonan (4); Cell wall organisation > pectin > modification and degradation (45)
